# Carbon fixation in photosynthetic organisms - Sphingosinicella sp. BN140058
KEGG pathway sphs00710
Organism: Sphingosinicella sp. BN140058 (Prokaryotes > Bacteria > Alphaproteobacteria > Sphingosinicella)
The steps and any description are KEGG's general ones. This genome's genes are matched to them by orthology.
Only part of this genome's gene assignments is listed here.
Class: Metabolism > Energy metabolism

CAM (Crassulacean acid metabolism), dark (module M00168, complete in this genome):
(1) Phosphoenolpyruvate + CO2 => Oxaloacetate. Orthophosphate + Oxaloacetate <=> H2O + Phosphoenolpyruvate + CO2 (R00345, EC 4.1.1.31). Catalysed by phosphoenolpyruvate carboxylase: ETR14_10225.
(2) Oxaloacetate => (S)-Malate. (S)-Malate + NAD+ <=> Oxaloacetate + NADH + H+ (R00342, EC 1.1.1.37). Catalysed by malate dehydrogenase: mdh (ETR14_14975).

CAM (Crassulacean acid metabolism), light (module M00169, complete in this genome):
(1) (S)-Malate <=> Pyruvate + CO2. (S)-Malate + NADP+ <=> Pyruvate + CO2 + NADPH + H+ (R00216, EC 1.1.1.40). Catalysed by malate dehydrogenase (oxaloacetate-decarboxylating)(NADP+): ETR14_11225.
(2) Pyruvate => Phosphoenolpyruvate. ATP + Pyruvate + Orthophosphate <=> AMP + Phosphoenolpyruvate + Diphosphate (R00206, EC 2.7.9.1). Catalysed by pyruvate, orthophosphate dikinase: ETR14_25840.

Reductive pentose phosphate cycle (Calvin cycle) (module M00165, partly present):
(1) CO2 + D-Ribulose 1,5-bisphosphate => 3-Phospho-D-glycerate. Reaction R00024.
(2) 3-Phospho-D-glycerate => 3-Phospho-D-glyceroyl phosphate. ATP + 3-Phospho-D-glycerate <=> ADP + 3-Phospho-D-glyceroyl phosphate (R01512, EC 2.7.2.3). Catalysed by phosphoglycerate kinase: ETR14_22485.
(3) 3-Phospho-D-glyceroyl phosphate => D-Glyceraldehyde 3-phosphate. D-Glyceraldehyde 3-phosphate + Orthophosphate + NAD+ <=> 3-Phospho-D-glyceroyl phosphate + NADH + H+ (R01061, EC 1.2.1.12). Catalysed by glyceraldehyde 3-phosphate dehydrogenase (phosphorylating): gap (ETR14_22480).
(4) D-Glyceraldehyde 3-phosphate <=> Glycerone phosphate (R01015, EC 5.3.1.1). Catalysed by triosephosphate isomerase (TIM): ETR14_23130.
(5) D-Glyceraldehyde 3-phosphate + Glycerone phosphate => D-Fructose 1,6-bisphosphate. D-Fructose 1,6-bisphosphate <=> Glycerone phosphate + D-Glyceraldehyde 3-phosphate (R01068, EC 4.1.2.13). Catalysed by fructose-bisphosphate aldolase, class I: ETR14_22490.
(6) D-Fructose 1,6-bisphosphate => D-Fructose 6-phosphate. D-Fructose 1,6-bisphosphate + H2O <=> D-Fructose 6-phosphate + Orthophosphate (R00762, EC 3.1.3.11). Catalysed by fructose-1,6-bisphosphatase II / sedoheptulose-1,7-bisphosphatase: glpX (ETR14_06155).
(7) D-Fructose 6-phosphate + D-Glyceraldehyde 3-phosphate <=> D-Erythrose 4-phosphate + D-Xylulose 5-phosphate (R01067, EC 2.2.1.1). Catalysed by transketolase: tkt (ETR14_22475).
(8) D-Erythrose 4-phosphate + Glycerone phosphate => Sedoheptulose 1,7-bisphosphate. Sedoheptulose 1,7-bisphosphate <=> Glycerone phosphate + D-Erythrose 4-phosphate (R01829, EC 4.1.2.13). Catalysed by fructose-bisphosphate aldolase, class I: ETR14_22490.
(9) From the product of step 7: D-Erythrose 4-phosphate + D-Fructose 6-phosphate => Sedoheptulose 7-phosphate + D-Glyceraldehyde 3-phosphate. Sedoheptulose 7-phosphate + D-Glyceraldehyde 3-phosphate <=> D-Erythrose 4-phosphate + D-Fructose 6-phosphate (R08575, EC 2.2.1.2). Catalysed by transaldolase: fsa (ETR14_02455).
(10) From the product of step 8: Sedoheptulose 1,7-bisphosphate => Sedoheptulose 7-phosphate. Sedoheptulose 1,7-bisphosphate + H2O <=> Sedoheptulose 7-phosphate + Orthophosphate (R01845, EC 3.1.3.11, 3.1.3.37). Catalysed by fructose-1,6-bisphosphatase II / sedoheptulose-1,7-bisphosphatase: glpX.
(11) Sedoheptulose 7-phosphate + D-Glyceraldehyde 3-phosphate <=> D-Ribose 5-phosphate + D-Xylulose 5-phosphate (R01641, EC 2.2.1.1). Catalysed by transketolase: tkt.
(12) D-Ribose 5-phosphate <=> D-Ribulose 5-phosphate (R01056, EC 5.3.1.6). Catalysed by ribose 5-phosphate isomerase A: rpiA (ETR14_06905); ribose 5-phosphate isomerase B: rpiB (ETR14_25550).
(13) From the product of step 11: D-Xylulose 5-phosphate => D-Ribulose 5-phosphate. D-Ribulose 5-phosphate <=> D-Xylulose 5-phosphate (R01529, EC 5.1.3.1). Catalysed by ribulose-phosphate 3-epimerase: ETR14_10750.
(14) D-Ribulose 5-phosphate => D-Ribulose 1,5-bisphosphate. Reaction R01523.

Further reactions:
* Oxaloacetate => Phosphoenolpyruvate. ATP + Oxaloacetate <=> ADP + Phosphoenolpyruvate + CO2 (R00341, EC 4.1.1.49). Catalysed by phosphoenolpyruvate carboxykinase (ATP): ETR14_23555.

Modules complete in this genome:
* CAM (Crassulacean acid metabolism), dark (M00168)
* CAM (Crassulacean acid metabolism), light (M00169)
